RNA polymerase in Turicimonas muris YL45

Genome GCF_016696765.1 (Betaproteobacteria); 6 of 16 orthologous groups present.

- RpoA, DNA-directed RNA polymerase, alpha subunit/40 kD subunit (COG0202): I5Q81_RS07310 (WP_066594928.1, 344 aa)
- RpoB, DNA-directed RNA polymerase, beta subunit/140 kD subunit (COG0085): I5Q81_RS07125 (WP_066594869.1, 1374 aa)
- RpoC, DNA-directed RNA polymerase, beta' subunit/160 kD subunit (COG0086): I5Q81_RS07130 (WP_169711906.1, 1411 aa)
- RpoD, DNA-directed RNA polymerase, sigma subunit (sigma70/sigma32) (COG0568): I5Q81_RS05520 (WP_066594356.1, 305 aa), I5Q81_RS10060 (WP_066590869.1, 828 aa)
- RpoN, DNA-directed RNA polymerase specialized sigma subunit, sigma54 homolog (COG1508): I5Q81_RS05025 (WP_066594184.1, 453 aa)
- RpoZ, DNA-directed RNA polymerase, subunit K/omega (COG1758): I5Q81_RS03040 (WP_066593457.1, 66 aa)
Not found in this genome: RpoE (COG1595), RpoE (COG3343), RpoEps (COG5503), RpoF (COG1460), FliA (COG1191), RPB5 (COG2012), RPB7 (COG1095), RPB9 (COG1594), RPB11 (COG1761), RPC10 (COG1996)
